L-lysine biosynthesis via DAP pathway in Syntrophus gentianae

Class: Amino-acid biosynthesis. Proteins placed by automatic annotation (unreviewed entries).

Sub-pathway: (S)-tetrahydrodipicolinate from L-aspartate
Step 1 of 4: aspartate kinase (EC 2.7.2.4). Genes: SAMN04489760_11034 (A0A1H7XCN5)
  L-aspartate + ATP = 4-phospho-L-aspartate + ADP [RHEA:23776]
Step 2 of 4: aspartate-semialdehyde dehydrogenase (EC 1.2.1.11). Genes: asd (SAMN04489760_12627, A0A1H7ZRT3)
  L-aspartate 4-semialdehyde + phosphate + NADP(+) = 4-phospho-L-aspartate + NADPH + H(+) [RHEA:24284]
Step 3 of 4: 4-hydroxy-tetrahydrodipicolinate synthase (EC 4.3.3.7). Genes: dapA (SAMN04489760_10594, A0A1H7W0P4)
  L-aspartate 4-semialdehyde + pyruvate = (2S,4S)-4-hydroxy-2,3,4,5-tetrahydrodipicolinate + H2O + H(+) [RHEA:34171]
Step 4 of 4: 4-hydroxy-tetrahydrodipicolinate reductase (EC 1.17.1.8). Genes: dapB (SAMN04489760_10593, A0A1H7W1V9)
  (S)-2,3,4,5-tetrahydrodipicolinate + NADP(+) + H2O = (2S,4S)-4-hydroxy-2,3,4,5-tetrahydrodipicolinate + NADPH + H(+) [RHEA:35331]
  (S)-2,3,4,5-tetrahydrodipicolinate + NAD(+) + H2O = (2S,4S)-4-hydroxy-2,3,4,5-tetrahydrodipicolinate + NADH + H(+) [RHEA:35323]

Sub-pathway: DL-2,6-diaminopimelate from LL-2,6-diaminopimelate
Step 1 of 1: diaminopimelate epimerase (EC 5.1.1.7). Genes: dapF (SAMN04489760_11415, A0A1H7Y3X5)
  (2S,6S)-2,6-diaminopimelate = meso-2,6-diaminopimelate [RHEA:15393]

Sub-pathway: L-lysine from DL-2,6-diaminopimelate
Step 1 of 1: diaminopimelate decarboxylase (EC 4.1.1.20). Genes: lysA (SAMN04489760_10595, A0A1H7W235)
  meso-2,6-diaminopimelate + H(+) = L-lysine + CO2 [RHEA:15101]
